Glycerolipid metabolism - Breznakiella homolactica
KEGG pathway bhc00561
Organism: Breznakiella homolactica (Prokaryotes > Bacteria > Spirochaetota > Breznakiella)
Genes are placed on KEGG's reference pathway by orthology. The organism may not use every step.
Class: Metabolism > Lipid metabolism

[Acylglycerol degradation (module M00098, partly present)]
Step 1: Triacylglycerol => 1,2-Diacyl-sn-glycerol. Triacylglycerol + H2O <=> 1,2-Diacyl-sn-glycerol + Fatty acid (R02250, EC 3.1.1.3). Catalysed by triacylglycerol lipase: JFL75_19720, JFL75_03475.
Step 2: 1,2-Diacyl-sn-glycerol => 1-Acylglycerol. 1,2-Diacyl-sn-glycerol + H2O <=> 1-Acylglycerol + Fatty acid (R02687, EC 3.1.1.3). Catalysed by triacylglycerol lipase: JFL75_19720, JFL75_03475.
Step 3: 1-Acylglycerol => Glycerol. Reaction R01351. No gene is listed for this step.

[Further reactions]
* 1-Acyl-sn-glycerol 3-phosphate => Phosphatidate. Phosphatidate + CoA <=> 1-Acyl-sn-glycerol 3-phosphate + Acyl-CoA (R02241, EC 2.3.1.51). Catalysed by 1-acyl-sn-glycerol-3-phosphate acyltransferase: JFL75_15365, JFL75_18565.
* Glycerol => sn-Glycerol 3-phosphate. ATP + Glycerol <=> ADP + sn-Glycerol 3-phosphate (R00847, EC 2.7.1.30). Catalysed by glycerol kinase: glpK (JFL75_15985).
* 1,2-Diacyl-sn-glycerol => Phosphatidate. ATP + 1,2-Diacyl-sn-glycerol <=> ADP + Phosphatidate (R02240, EC 2.7.1.107). Catalysed by diacylglycerol kinase (ATP): JFL75_06120.
* Digalactosyl-diacylglycerol => 1,2-Diacyl-3-beta-D-galactosyl-sn-glycerol. Digalactosyl-diacylglycerol + H2O <=> 1,2-Diacyl-3-beta-D-galactosyl-sn-glycerol + D-Galactose (R04470, EC 3.2.1.22). Catalysed by alpha-galactosidase: JFL75_19970; alpha-galactosidase: JFL75_20285.
* 1,2-Diacyl-sn-glycerol => 1,2-Diacyl-3-alpha-D-glucosyl-sn-glycerol. UDP-glucose + 1,2-Diacyl-sn-glycerol <=> UDP + 1,2-Diacyl-3-alpha-D-glucosyl-sn-glycerol (R10850, EC 2.4.1.337). Catalysed by 1,2-diacylglycerol 3-alpha-glucosyltransferase: JFL75_15545.
* Glycerone => Glycerone phosphate. Phosphoenolpyruvate + Glycerone <=> Pyruvate + Glycerone phosphate (R01012, EC 2.7.1.121). Catalysed by phosphoenolpyruvate---glycerone phosphotransferase subunit DhaK: JFL75_03040; phosphoenolpyruvate---glycerone phosphotransferase subunit DhaL: dhaL (JFL75_03035).
* D-Glycerate => 2-Phospho-D-glycerate. D-Glycerate + ATP <=> 2-Phospho-D-glycerate + ADP (R08572, EC 2.7.1.165). Catalysed by glycerate 2-kinase: JFL75_04730.
